Organism: Ceratophyllum demersum
Source: MapMan bin assignment (PLAZA 5.0)

Serine C-palmitoyltransferase complex (5):
CDE02G2903, CDE03G0158, CDE04G1802, CDE04G3777, CDE06G1270

Delta-8 desaturase (2):
CDE03G0154, CDE04G3170

Fatty acid 2-hydroxylase (3):
CDE01G0276, CDE02G2412, CDE05G2102

Ceramide glucosyltransferase (2):
CDE04G2595, CDE07G1077

Ceramide kinase (1):
CDE04G0237

Glycosylinositol phosphorylceramide (GIPC) (7):
CDE05G0220, CDE02G2453, CDE05G1361, CDE08G1313, CDE09G1438, CDE08G1287, CDE02G2550

Serine C-palmitoyltransferase regulator (2):
CDE09G0645, CDE11G0757

Ketosphinganine reductase (1):
CDE05G0037

Sphingobase hydroxylase (4):
CDE04G3463, CDE02G4410, CDE09G1266, CDE04G2085

Delta-4 desaturase (2):
CDE01G0218, CDE02G1299

Ceramide synthase (5):
CDE02G4740, CDE03G0237, CDE04G2076, CDE04G2420, CDE04G3468

Sphingosine transfer protein (1):
CDE04G1545

Sphingoid long-chain base kinase (3):
CDE11G0399, CDE11G1250, CDE09G0893

Sphingoid long-chain base phosphate phosphatase (1):
CDE10G0990

MapMan bin: Lipid metabolism > sphingolipid biosynthesis
Identifier: 5.4
Parent bin: Lipid metabolism
Child terms with annotated genes: Lipid metabolism > sphingolipid biosynthesis > serine C-palmitoyltransferase complex (5); Lipid metabolism > sphingolipid biosynthesis > delta-8 sphingolipid desaturase (SLD) (2); Lipid metabolism > sphingolipid biosynthesis > sphingolipid fatty acid 2-hydroxylase (FAH) (3); Lipid metabolism > sphingolipid biosynthesis > ceramide glucosyltransferase (GCS) (2); Lipid metabolism > sphingolipid biosynthesis > ceramide kinase (1); Lipid metabolism > sphingolipid biosynthesis > glycosylinositol phosphorylceramide (GIPC) biosynthesis (7); Lipid metabolism > sphingolipid biosynthesis > serine C-palmitoyltransferase regulator (ORM) (2); Lipid metabolism > sphingolipid biosynthesis > ketosphinganine reductase (TSC10) (1); Lipid metabolism > sphingolipid biosynthesis > sphingobase hydroxylase (SBH) (4); Lipid metabolism > sphingolipid biosynthesis > delta-4 sphingolipid desaturase (DSD) (2); Lipid metabolism > sphingolipid biosynthesis > ceramide synthase (LOH) (5); Lipid metabolism > sphingolipid biosynthesis > sphingosine transfer protein (1); Lipid metabolism > sphingolipid biosynthesis > sphingoid long-chain base kinase (3); Lipid metabolism > sphingolipid biosynthesis > sphingoid long-chain base phosphate phosphatase (1)
